EMBL GEMs Spiroplasma citri R8 A2: Arginine and proline metabolism
Organism: Spiroplasma citri R8 A2
3 reactions and 2 genes.
The model file names no subsystems; reactions are grouped by the subsystem or pathway that their identifiers have in BiGG, VMH, KEGG or MetaCyc, so a group may be only a fragment of its pathway.

1. Ornithine carbamoyltransferase, EC 2.1.3.3
   Carbamoyl phosphate + Ornithine <=> L-Citrulline + H+ + Phosphate  (cytosol)
   Genes: argF [WP_071936926_1]

2. Succinate-semialdehyde dehydrogenase (NAD), EC 1.2.1.24
   H2O + NAD+ + Succinic semialdehyde => 2 H+ + NADH + Succinate  (cytosol)
   Genes: SCITRI_RS02415 [WP_071937078_1]

3. Succinate-semialdehyde dehydrogenase (NADP), EC 1.2.1.79
   H2O + NADP+ + Succinic semialdehyde => 2 H+ + NADPH + Succinate  (cytosol)
   Genes: SCITRI_RS02415 [WP_071937078_1]